MapMan bin: Vesicle trafficking > exocytic trafficking > secretory vesicle trafficking > ECHIDNA-YIP trafficking complex > component YIP4
Species: Cenchrus purpureus
Database: MapMan bin assignment (PLAZA 5.0)
Identifier: 22.5.3.2.2
Parent bin: Vesicle trafficking > exocytic trafficking > secretory vesicle trafficking > ECHIDNA-YIP trafficking complex

Genes assigned to this bin (4):
- GWHGAORA003117
- GWHGAORA030798
- GWHGAORA038064
- GWHGAORA045562
